A KEGG organism pathway
Organism: Camelina sativa (false flax) (Eukaryotes > Plants > Eudicots > Mustard family)
Projected from a reference pathway through KEGG orthologs, so not all of it need apply to this organism.

Reaction sequence 1 (genes listed for only part of it):
(1) Glycine + NAD+ => ADP-5-ethyl-4-methylthiazole-2-carboxylate. NAD+ + Glycine + [Protein]-L-cysteine <=> ADP-5-ethyl-4-methylthiazole-2-carboxylate + Nicotinamide + [Protein]-dehydroalanine + 3 H2O (R10685, EC 2.4.2.60). Catalysed by cysteine-dependent adenosine diphosphate thiazole synthase: 104726000, 104731059, 104763460.
(2) ADP-5-ethyl-4-methylthiazole-2-carboxylate => 2-(2-Carboxy-4-methylthiazol-5-yl)ethyl phosphate. Reaction R10711. No gene is listed for this step.
(3) New starting compound: Aminoimidazole ribotide => 4-Amino-2-methyl-5-(phosphooxymethyl)pyrimidine. Aminoimidazole ribotide + S-Adenosyl-L-methionine <=> 4-Amino-2-methyl-5-(phosphooxymethyl)pyrimidine + 5'-Deoxyadenosine + L-Methionine + Formate + CO (R03472, EC 4.1.99.17). Catalysed by phosphomethylpyrimidine synthase: 104700534, 104749910, 104786696.
(4) 4-Amino-2-methyl-5-(phosphooxymethyl)pyrimidine => 4-Amino-5-hydroxymethyl-2-methylpyrimidine diphosphate. ATP + 4-Amino-2-methyl-5-(phosphooxymethyl)pyrimidine <=> ADP + 4-Amino-5-hydroxymethyl-2-methylpyrimidine diphosphate (R04509, EC 2.7.4.7). Catalysed by hydroxymethylpyrimidine kinase / phosphomethylpyrimidine kinase / thiamine-phosphate diphosphorylase: 104741005, 104756650.
(5) 4-Amino-5-hydroxymethyl-2-methylpyrimidine diphosphate + 2-(2-Carboxy-4-methylthiazol-5-yl)ethyl phosphate => Thiamin monophosphate. 4-Amino-5-hydroxymethyl-2-methylpyrimidine diphosphate + 2-(2-Carboxy-4-methylthiazol-5-yl)ethyl phosphate <=> Thiamin monophosphate + Diphosphate + CO2 (R10712, EC 2.5.1.3). Catalysed by hydroxymethylpyrimidine kinase / phosphomethylpyrimidine kinase / thiamine-phosphate diphosphorylase: 104741005, 104756650.
(6) Thiamin monophosphate => Thiamine. Thiamin monophosphate + H2O <=> Thiamine + Orthophosphate (R02135, EC 3.1.3.100). Catalysed by ribosome biogenesis GTPase / thiamine phosphate phosphatase: 104701351, 104704704, 104750543, 104750544, 104787752, 104787753; thiamine phosphate phosphatase / amino-HMP aminohydrolase: 104719214, 104723943.
(7) Thiamine => Thiamin diphosphate. ATP + Thiamine <=> AMP + Thiamin diphosphate (R00619, EC 2.7.6.2). Catalysed by thiamine pyrophosphokinase: 104738777.

Reaction sequence 2:
(1) 5-(2-Hydroxyethyl)-4-methylthiazole => 4-Methyl-5-(2-phosphooxyethyl)thiazole. ATP + 5-(2-Hydroxyethyl)-4-methylthiazole <=> ADP + 4-Methyl-5-(2-phosphooxyethyl)thiazole (R04448, EC 2.7.1.50). Catalysed by hydroxyethylthiazole kinase: 104746945, 104766337.
(2) New starting compound: 4-Amino-5-hydroxymethyl-2-methylpyrimidine => 4-Amino-2-methyl-5-(phosphooxymethyl)pyrimidine. ATP + 4-Amino-5-hydroxymethyl-2-methylpyrimidine <=> ADP + 4-Amino-2-methyl-5-(phosphooxymethyl)pyrimidine (R03471, EC 2.7.1.49). Catalysed by hydroxymethylpyrimidine kinase / phosphomethylpyrimidine kinase / thiamine-phosphate diphosphorylase: 104741005, 104756650.
(3) 4-Amino-2-methyl-5-(phosphooxymethyl)pyrimidine => 4-Amino-5-hydroxymethyl-2-methylpyrimidine diphosphate. Reaction R04509 (104741005, 104756650), as in step 4 of reaction sequence 1.
(4) 4-Amino-5-hydroxymethyl-2-methylpyrimidine diphosphate + 4-Methyl-5-(2-phosphooxyethyl)thiazole => Thiamin monophosphate. 4-Amino-5-hydroxymethyl-2-methylpyrimidine diphosphate + 4-Methyl-5-(2-phosphooxyethyl)thiazole <=> Diphosphate + Thiamin monophosphate (R03223, EC 2.5.1.3). Catalysed by hydroxymethylpyrimidine kinase / phosphomethylpyrimidine kinase / thiamine-phosphate diphosphorylase: 104741005, 104756650.

Further reactions:
- Thiamin diphosphate => Thiamin monophosphate. Thiamin diphosphate + H2O <=> Thiamin monophosphate + Orthophosphate (R00615, EC 3.6.1.15, 3.6.1.-). Catalysed by nucleoside-triphosphatase: 104727441, 104746479, 104762977; ribosome biogenesis GTPase / thiamine phosphate phosphatase: 104701351, 104704704, 104750543, 104750544, 104787752, 104787753.
- Thiamin diphosphate => Thiamin triphosphate. Thiamin diphosphate + ADP <=> Thiamin triphosphate + AMP (R11319, EC 2.7.4.3). Catalysed by adenylate kinase: 104719239, 104719432, 104722507, 104725123, 104725550, 104726946, 104732505, 104741137, 104760773, 104761030, 104762478, 104763710, 104773507, 104782148, 104782381, 104785516, 104785788, 104792512, 104792745, 109124657.
- N-Formyl-4-amino-5-aminomethyl-2-methylpyrimidine => 4-Amino-5-aminomethyl-2-methylpyrimidine. N-Formyl-4-amino-5-aminomethyl-2-methylpyrimidine + H2O <=> 4-Amino-5-aminomethyl-2-methylpyrimidine + Formate (R11313, EC 3.5.1.-). Catalysed by formylaminopyrimidine deformylase / aminopyrimidine aminohydrolase: 104746042, 104765543, 104781797.
- 4-Amino-5-aminomethyl-2-methylpyrimidine => 4-Amino-5-hydroxymethyl-2-methylpyrimidine. 4-Amino-5-aminomethyl-2-methylpyrimidine + H2O <=> 4-Amino-5-hydroxymethyl-2-methylpyrimidine + Ammonia (R09993, EC 3.5.99.-). Catalysed by formylaminopyrimidine deformylase / aminopyrimidine aminohydrolase: 104746042, 104765543, 104781797; thiamine phosphate phosphatase / amino-HMP aminohydrolase: 104719214, 104723943.
- D-Glyceraldehyde 3-phosphate + Pyruvate => 1-Deoxy-D-xylulose 5-phosphate. Pyruvate + D-Glyceraldehyde 3-phosphate <=> 1-Deoxy-D-xylulose 5-phosphate + CO2 (R05636, EC 2.2.1.7). Catalysed by 1-deoxy-D-xylulose-5-phosphate synthase: 104705402, 104718467, 104718847, 104723599, 104735152, 104746576, 104769361, 104786524.

The pathway described above: Thiamine metabolism - Camelina sativa (false flax)
KEGG pathway csat00730
Class: Metabolism > Metabolism of cofactors and vitamins

Modules complete in this genome:
- Thiamine biosynthesis, plants, AIR (+ NAD+) => TMP/thiamine/TPP (M00897)
- Thiamine salvage pathway, HMP/HET => TMP (M00899)
